Pathway: Citrate cycle (TCA cycle) - Pygoscelis adeliae (Adelie penguin)
KEGG pathway padl00020
Organism: Pygoscelis adeliae (Adelie penguin) (Eukaryotes > Animals > Birds > other Neoaves)
The steps and any description are KEGG's general ones. This genome's genes are matched to them by orthology.
Class: Metabolism > Carbohydrate metabolism

The citrate cycle (TCA cycle, Krebs cycle) is an important aerobic pathway for the final steps of the oxidation of carbohydrates and fatty acids. The cycle starts with acetyl-CoA, the activated form of acetate, derived from glycolysis and pyruvate oxidation for carbohydrates and from beta oxidation of fatty acids. The two-carbon acetyl group in acetyl-CoA is transferred to the four-carbon compound of oxaloacetate to form the six-carbon compound of citrate. In a series of reactions two carbons in citrate are oxidized to CO2 and the reaction pathway supplies NADH for use in the oxidative phosphorylation and other metabolic processes. The pathway also supplies important precursor metabolites including 2-oxoglutarate. At the end of the cycle the remaining four-carbon part is transformed back to oxaloacetate. According to the genome sequence data, many organisms seem to lack genes for the full cycle, but contain genes for specific segments.

## Citrate cycle, second carbon oxidation, 2-oxoglutarate => oxaloacetate (module M00011, complete in this genome)
1) 2-Oxoglutarate + Enzyme N6-(lipoyl)lysine => [Dihydrolipoyllysine-residue succinyltransferase] S-succinyldihydrolipoyllysine. 2-Oxoglutarate + Thiamin diphosphate <=> 3-Carboxy-1-hydroxypropyl-ThPP + CO2 (R00621, EC 1.2.4.2). Catalysed by 2-oxoglutarate dehydrogenase E1 component: OGDH (103912928), OGDHL (103925841). Then: 3-Carboxy-1-hydroxypropyl-ThPP + Enzyme N6-(lipoyl)lysine <=> [Dihydrolipoyllysine-residue succinyltransferase] S-succinyldihydrolipoyllysine + Thiamin diphosphate (R03316, EC 1.2.4.2). Catalysed by 2-oxoglutarate dehydrogenase E1 component: OGDH, OGDHL. Alternatively: 2-Oxoglutarate + Enzyme N6-(lipoyl)lysine <=> [Dihydrolipoyllysine-residue succinyltransferase] S-succinyldihydrolipoyllysine + CO2 (R01700, EC 1.2.4.2). Catalysed by 2-oxoglutarate dehydrogenase E1 component: OGDH, OGDHL.
2) [Dihydrolipoyllysine-residue succinyltransferase] S-succinyldihydrolipoyllysine <=> Succinyl-CoA + Enzyme N6-(dihydrolipoyl)lysine. Succinyl-CoA + Enzyme N6-(dihydrolipoyl)lysine <=> CoA + [Dihydrolipoyllysine-residue succinyltransferase] S-succinyldihydrolipoyllysine (R02570, EC 2.3.1.61). Catalysed by 2-oxoglutarate dehydrogenase E2 component (dihydrolipoamide succinyltransferase): DLST (103913042).
3) Enzyme N6-(dihydrolipoyl)lysine <=> Enzyme N6-(lipoyl)lysine. Enzyme N6-(dihydrolipoyl)lysine + NAD+ <=> Enzyme N6-(lipoyl)lysine + NADH + H+ (R07618, EC 1.8.1.4). Catalysed by dihydrolipoyl dehydrogenase: DLD (103917267).
4) Succinyl-CoA <=> Succinate. GTP + Succinate + CoA <=> GDP + Orthophosphate + Succinyl-CoA (R00432, EC 6.2.1.4). Catalysed by succinyl-CoA synthetase alpha subunit: SUCLG1 (103923524); succinyl-CoA synthetase beta subunit: SUCLA2 (103913466), SUCLG2 (103921824). Alternatively: ITP + Succinate + CoA <=> IDP + Orthophosphate + Succinyl-CoA (R00727, EC 6.2.1.4). Catalysed by succinyl-CoA synthetase alpha subunit: SUCLG1; succinyl-CoA synthetase beta subunit: SUCLA2, SUCLG2.
5) Succinate <=> Fumarate. Quinone + Succinate <=> Hydroquinone + Fumarate (R02164, EC 1.3.5.1). Catalysed by succinate dehydrogenase (ubiquinone) flavoprotein subunit: SDHA (103922329); succinate dehydrogenase (ubiquinone) iron-sulfur subunit: SDHB (103921337); succinate dehydrogenase (ubiquinone) cytochrome b560 subunit: SDHC (103915232); succinate dehydrogenase (ubiquinone) membrane anchor subunit: SDHD (103921570).
6) Fumarate <=> (S)-Malate. (S)-Malate <=> Fumarate + H2O (R01082, EC 4.2.1.2). Catalysed by fumarate hydratase, class II: FH (103922351).
7) (S)-Malate <=> Oxaloacetate. (S)-Malate + NAD+ <=> Oxaloacetate + NADH + H+ (R00342, EC 1.1.1.37). Catalysed by malate dehydrogenase: MDH1 (103919583); malate dehydrogenase: MDH2 (103918697).

## Pyruvate oxidation, pyruvate => acetyl-CoA (module M00307, complete in this genome)
1) Pyruvate + Thiamin diphosphate => 2-(alpha-Hydroxyethyl)thiamine diphosphate. Pyruvate + Thiamin diphosphate <=> 2-(alpha-Hydroxyethyl)thiamine diphosphate + CO2 (R00014, EC 1.2.4.1). Catalysed by pyruvate dehydrogenase E1 component subunit alpha: PDHA1 (103918236); pyruvate dehydrogenase E1 component subunit beta: PDHB (103918909).
2) 2-(alpha-Hydroxyethyl)thiamine diphosphate + Enzyme N6-(lipoyl)lysine <=> [Dihydrolipoyllysine-residue acetyltransferase] S-acetyldihydrolipoyllysine + Thiamin diphosphate (R03270, EC 1.2.4.1). Catalysed by pyruvate dehydrogenase E1 component subunit alpha: PDHA1; pyruvate dehydrogenase E1 component subunit beta: PDHB.
3) [Dihydrolipoyllysine-residue acetyltransferase] S-acetyldihydrolipoyllysine <=> Acetyl-CoA + Enzyme N6-(dihydrolipoyl)lysine. Acetyl-CoA + Enzyme N6-(dihydrolipoyl)lysine <=> CoA + [Dihydrolipoyllysine-residue acetyltransferase] S-acetyldihydrolipoyllysine (R02569, EC 2.3.1.12). Catalysed by pyruvate dehydrogenase E2 component (dihydrolipoyllysine-residue acetyltransferase): DLAT (103921572).
* Alternative to steps 1-3: Pyruvate => Acetyl-CoA. Pyruvate + CoA + NAD+ <=> Acetyl-CoA + CO2 + NADH + H+ (R00209, EC 1.2.1.104). Catalysed by pyruvate dehydrogenase E1 component subunit alpha: PDHA1; pyruvate dehydrogenase E1 component subunit beta: PDHB; dihydrolipoyl dehydrogenase: DLD; pyruvate dehydrogenase E2 component (dihydrolipoyllysine-residue acetyltransferase): DLAT.
4) Enzyme N6-(dihydrolipoyl)lysine <=> Enzyme N6-(lipoyl)lysine. Reaction R07618 (DLD), as in step 3 of module M00011.

## Citrate cycle (TCA cycle, Krebs cycle) (module M00009, partly present)
1) Acetyl-CoA + Oxaloacetate <=> Citrate. Reaction R00351. No gene is listed for this step.
2) Citrate <=> Isocitrate. Citrate <=> cis-Aconitate + H2O (R01325, EC 4.2.1.3). Catalysed by aconitate hydratase: ACO2 (103915759), ACO1 (103921035). Then: Isocitrate <=> cis-Aconitate + H2O (R01900, EC 4.2.1.3). Catalysed by aconitate hydratase: ACO2, ACO1. Alternatively: Citrate <=> Isocitrate (R01324, EC 4.2.1.3). Catalysed by aconitate hydratase: ACO2, ACO1.
3) Isocitrate => 2-Oxoglutarate. Isocitrate + NADP+ <=> Oxalosuccinate + NADPH + H+ (R01899, EC 1.1.1.42). Catalysed by isocitrate dehydrogenase: IDH2 (103914787), IDH1 (103923780). Then: Oxalosuccinate <=> 2-Oxoglutarate + CO2 (R00268, EC 1.1.1.42). Catalysed by isocitrate dehydrogenase: IDH2, IDH1. Alternatively: Isocitrate + NADP+ <=> 2-Oxoglutarate + CO2 + NADPH + H+ (R00267, EC 1.1.1.42). Catalysed by isocitrate dehydrogenase: IDH2, IDH1. Alternatively: Isocitrate + NAD+ <=> 2-Oxoglutarate + CO2 + NADH + H+ (R00709, EC 1.1.1.41). Catalysed by isocitrate dehydrogenase (NAD+): IDH3A (103922031), 103923705.
4) 2-Oxoglutarate + Enzyme N6-(lipoyl)lysine => [Dihydrolipoyllysine-residue succinyltransferase] S-succinyldihydrolipoyllysine. Reaction R00621 (OGDH, OGDHL), as in step 1 of module M00011. Then: Reaction R03316 (OGDH, OGDHL), as in step 1 of module M00011. Alternatively: Reaction R01700 (OGDH, OGDHL), as in step 1 of module M00011.
5) [Dihydrolipoyllysine-residue succinyltransferase] S-succinyldihydrolipoyllysine <=> Succinyl-CoA + Enzyme N6-(dihydrolipoyl)lysine. Reaction R02570 (DLST), as in step 2 of module M00011.
6) Enzyme N6-(dihydrolipoyl)lysine <=> Enzyme N6-(lipoyl)lysine. Reaction R07618 (DLD), as in step 3 of module M00011.
7) Succinyl-CoA <=> Succinate. Reaction R00432 (SUCLG1, SUCLA2, SUCLG2), as in step 4 of module M00011. Alternatively: Reaction R00727 (SUCLG1, SUCLA2, SUCLG2), as in step 4 of module M00011.
8) Succinate <=> Fumarate. Reaction R02164 (SDHA, SDHB, SDHC, SDHD), as in step 5 of module M00011.
9) Fumarate <=> (S)-Malate. Reaction R01082 (FH), as in step 6 of module M00011.
10) (S)-Malate <=> Oxaloacetate. Reaction R00342 (MDH1, MDH2), as in step 7 of module M00011.

## Further reactions
* Acetyl-CoA + Oxaloacetate <=> Citrate. ATP + Citrate + CoA <=> ADP + Orthophosphate + Acetyl-CoA + Oxaloacetate (R00352, EC 2.3.3.8). Catalysed by ATP citrate (pro-S)-lyase: ACLY (103919491).
* Oxaloacetate => Phosphoenolpyruvate. GTP + Oxaloacetate <=> GDP + Phosphoenolpyruvate + CO2 (R00431, EC 4.1.1.32). Catalysed by phosphoenolpyruvate carboxykinase (GTP): PCK1 (103919289).
* Oxaloacetate => Phosphoenolpyruvate. ITP + Oxaloacetate <=> IDP + Phosphoenolpyruvate + CO2 (R00726, EC 4.1.1.32). Catalysed by phosphoenolpyruvate carboxykinase (GTP): PCK1.

## Compounds on the reference map, across all species
Pyruvate; Acetyl-CoA; 2-Oxoglutarate; Oxaloacetate; Succinate; Thiamin diphosphate; Phosphoenolpyruvate; Succinyl-CoA; Fumarate; (S)-Malate; Citrate; Isocitrate; cis-Aconitate; 2-(alpha-Hydroxyethyl)thiamine diphosphate; Oxalosuccinate; 3-Carboxy-1-hydroxypropyl-ThPP; Enzyme N6-(lipoyl)lysine; Enzyme N6-(dihydrolipoyl)lysine; [Dihydrolipoyllysine-residue succinyltransferase] S-succinyldihydrolipoyllysine; [Dihydrolipoyllysine-residue acetyltransferase] S-acetyldihydrolipoyllysine

## Modules complete in this genome
* Citrate cycle, second carbon oxidation, 2-oxoglutarate => oxaloacetate (M00011)
* Gluconeogenesis, oxaloacetate => fructose-6P (M00003)
* Pyruvate oxidation, pyruvate => acetyl-CoA (M00307)

## Related pathways
* Glycolysis / Gluconeogenesis; Ascorbate and aldarate metabolism; Fatty acid biosynthesis; Fatty acid elongation; Fatty acid degradation; Oxidative phosphorylation; Arginine biosynthesis; Alanine, aspartate and glutamate metabolism; Valine, leucine and isoleucine degradation; Tyrosine metabolism; D-Amino acid metabolism; Glyoxylate and dicarboxylate metabolism
